Organism: Cyanidioschyzon merolae
Source: MapMan bin assignment (Mercator4 X4, Ensembl Plants 39)

Genes assigned to this bin (2):
- CYME_CMG111C (alanine--tRNA ligase)
- CYME_CMM314C (alanine--tRNA ligase cytoplasmic)

MapMan bin: Protein biosynthesis > aminoacyl-tRNA synthetase activities > alanine-tRNA ligase
Identifier: 17.2.1
Parent bin: Protein biosynthesis > aminoacyl-tRNA synthetase activities
